Organism: Cucumis sativus L.
Source: MapMan bin assignment (PLAZA 5.0)

Genes assigned to this bin (7):
CsaV3_7G029030, CsaV3_3G022880, CsaV3_1G039320, CsaV3_2G007770, CsaV3_5G039250, CsaV3_UNG229020, CsaV3_7G028450

MapMan bin: Protein homeostasis > autophagy > phagophore expansion > membrane shuttling > ATG9-2-18 membrane-recruiting complex > component ATG18
Identifier: 19.3.3.5.1.3
Parent bin: Protein homeostasis > autophagy > phagophore expansion > membrane shuttling > ATG9-2-18 membrane-recruiting complex
